EMBL GEMs Leucobacter komagatae VKM ST2845: Lysine metabolism
Organism: Leucobacter komagatae VKM ST2845
6 reactions and 7 genes.
The model file names no subsystems; reactions are grouped by the subsystem or pathway that their identifiers have in BiGG, VMH, KEGG or MetaCyc, so a group may be only a fragment of its pathway.

reaction | equation | compartment | EC | gene rule | PMID
Lysine oxygenase | L-Lysine + O2 -> CO2 + H+ + H2O + 5-Aminopentanamide | cytosol | 1.13.12.2 | - | -
APENTAMAH | H2O + 5-Aminopentanamide -> 5-Aminopentanoate + Ammonia | cytosol | 3.5.1.30 | WP_042545179.1 | -
5-aminopentanoate:2-oxoglutarate aminotransferase | 2-Oxoglutarate + 5-Aminopentanoate <-> L-Glutamate + 5-Oxopentanoate | cytosol | 2.6.1.48 | WP_042545469.1 | -
Glutarate-semialdehyde:NAD+ oxidoreductase | H2O + NAD+ + 5-Oxopentanoate -> 2 H+ + NADH + Glutarate | cytosol | 1.2.1.20 | WP_042543336.1 or WP_042543620.1 or WP_042543993.1 or WP_042544966.1 | -
Glutaryl-CoA synthetase | ATP + CoA + Glutarate -> ADP + Phosphate + Glutaryl-CoA | cytosol | 6.2.1.6 | - | -
Glutaryl-CoA dehydrogenase (citosol) | FAD + H+ + Glutaryl-CoA -> Crotonoyl-CoA + CO2 + FADH2 | cytosol | 1.3.99.7 | WP_042543042.1 | -

Genes: WP_042545179.1, WP_042545469.1, WP_042543042.1, WP_042543336.1, WP_042543620.1, WP_042543993.1, WP_042544966.1